Organism: Oryza sativa ssp. indica
Source: MapMan bin assignment (PLAZA 5.0)

Genes assigned to this bin (1):
- OsR498G0510496500.01

MapMan bin: Redox homeostasis > enzymatic reactive oxygen scavenging > superoxide dismutase activities > manganese superoxide dismutase (MSD)
Identifier: 10.2.1.2
Parent bin: Redox homeostasis > enzymatic reactive oxygen scavenging > superoxide dismutase activities
